L-lysine degradation via saccharopine pathway in Microbulbifer agarilyticus

Class: Amino-acid degradation. Proteins placed by automatic annotation (unreviewed entries).

Sub-pathway: glutaryl-CoA from L-lysine
Step 6 of 6: dihydrolipoyllysine-residue succinyltransferase (EC 2.3.1.61). Genes: Mag101_05125 (A0A1Q2M4D7)
  N(6)-[(R)-dihydrolipoyl]-L-lysyl-[protein] + succinyl-CoA = N(6)-[(R)-S(8)-succinyldihydrolipoyl]-L-lysyl-[protein] + CoA [RHEA:15213]
